Regulon: Zpz_sc00036.1.g00250.1.am.mk targets (part 7 of 16)
Species: Zoysia pacifica
Database: PlantRegMap

Genes with the motif in their promoter, continued:
Zpz_sc00636.1.g00240.1.sm.mkhc, Zpz_sc00636.1.g00250.1.sm.mkhc, Zpz_sc00637.1.g00060.1.am.mk, Zpz_sc00637.1.g00080.1.am.mk, Zpz_sc00637.1.g00110.1.sm.mk, Zpz_sc00637.1.g00140.1.am.mkhc, Zpz_sc00638.1.g00050.1.sm.mk, Zpz_sc00638.1.g00130.1.am.mk, Zpz_sc00638.1.g00210.1.am.mkhc, Zpz_sc00639.1.g00040.1.am.mk, Zpz_sc00639.1.g00140.1.sm.mk, Zpz_sc00640.1.g00100.1.sm.mk, Zpz_sc00641.1.g00140.1.sm.mkhc, Zpz_sc00642.1.g00100.1.sm.mk, Zpz_sc00643.1.g00130.1.am.mk, Zpz_sc00643.1.g00150.1.sm.mk, Zpz_sc00644.1.g00040.1.am.mkhc, Zpz_sc00644.1.g00050.1.am.mk, Zpz_sc00644.1.g00090.1.sm.mk, Zpz_sc00644.1.g00130.1.am.mkhc, Zpz_sc00644.1.g00140.1.sm.mk, Zpz_sc00644.1.g00150.1.sm.mk, Zpz_sc00644.1.g00200.1.am.mkhc, Zpz_sc00644.1.g00220.1.sm.mkhc, Zpz_sc00644.1.g00250.1.sm.mkhc,
Zpz_sc00644.1.g00270.1.am.mk, Zpz_sc00644.1.g00320.1.sm.mkhc, Zpz_sc00644.1.g00330.1.sm.mk, Zpz_sc00644.1.g00340.1.am.mkhc, Zpz_sc00645.1.g00020.1.am.mk, Zpz_sc00645.1.g00040.1.sm.mk, Zpz_sc00645.1.g00060.1.am.mk, Zpz_sc00645.1.g00070.1.sm.mk, Zpz_sc00645.1.g00130.1.am.mk, Zpz_sc00645.1.g00170.1.am.mk, Zpz_sc00645.1.g00210.1.am.mk, Zpz_sc00645.1.g00250.1.sm.mkhc, Zpz_sc00645.1.g00340.1.am.mk, Zpz_sc00645.1.g00350.1.am.mk, Zpz_sc00646.1.g00080.1.sm.mk, Zpz_sc00646.1.g00150.1.sm.mkhc, Zpz_sc00646.1.g00290.1.sm.mkhc, Zpz_sc00647.1.g00090.1.am.mk, Zpz_sc00647.1.g00100.1.sm.mk, Zpz_sc00647.1.g00140.1.sm.mk, Zpz_sc00647.1.g00150.1.am.mk, Zpz_sc00648.1.g00090.1.am.mk, Zpz_sc00648.1.g00120.1.am.mk, Zpz_sc00649.1.g00020.1.am.mk, Zpz_sc00649.1.g00070.1.sm.mkhc,
Zpz_sc00649.1.g00130.1.sm.mkhc, Zpz_sc00650.1.g00160.1.am.mk, Zpz_sc00650.1.g00170.1.sm.mkhc, Zpz_sc00650.1.g00260.1.sm.mkhc, Zpz_sc00650.1.g00270.1.sm.mk, Zpz_sc00650.1.g00300.1.sm.mk, Zpz_sc00650.1.g00310.1.am.mk, Zpz_sc00650.1.g00320.1.am.mk, Zpz_sc00650.1.g00330.1.am.mk, Zpz_sc00651.1.g00040.1.am.mk, Zpz_sc00652.1.g00180.1.sm.mk, Zpz_sc00652.1.g00260.1.am.mk, Zpz_sc00652.1.g00320.1.am.mkhc, Zpz_sc00652.1.g00330.1.am.mk, Zpz_sc00653.1.g00010.1.am.mk, Zpz_sc00653.1.g00020.1.sm.mkhc, Zpz_sc00653.1.g00050.1.sm.mkhc, Zpz_sc00653.1.g00070.1.sm.mkhc, Zpz_sc00653.1.g00110.1.am.mk, Zpz_sc00653.1.g00130.1.sm.mkhc, Zpz_sc00653.1.g00200.1.am.mk, Zpz_sc00654.1.g00080.1.sm.mk, Zpz_sc00654.1.g00140.1.sm.mk, Zpz_sc00654.1.g00150.1.am.mk, Zpz_sc00655.1.g00010.1.sm.mk,
Zpz_sc00655.1.g00050.1.am.mk, Zpz_sc00655.1.g00060.1.sm.mk, Zpz_sc00655.1.g00070.1.am.mk, Zpz_sc00655.1.g00080.1.sm.mk, Zpz_sc00655.1.g00090.1.am.mk, Zpz_sc00655.1.g00190.1.sm.mk, Zpz_sc00655.1.g00200.1.sm.mk, Zpz_sc00655.1.g00210.1.sm.mkhc, Zpz_sc00655.1.g00260.1.am.mk, Zpz_sc00656.1.g00050.1.sm.mk, Zpz_sc00657.1.g00010.1.am.mk, Zpz_sc00657.1.g00030.1.sm.mk, Zpz_sc00657.1.g00050.1.sm.mk, Zpz_sc00657.1.g00080.1.am.mk, Zpz_sc00657.1.g00090.1.am.mk, Zpz_sc00657.1.g00130.1.sm.mk, Zpz_sc00657.1.g00150.1.sm.mk, Zpz_sc00657.1.g00170.1.am.mk, Zpz_sc00657.1.g00210.1.sm.mkhc, Zpz_sc00657.1.g00220.1.am.mkhc, Zpz_sc00657.1.g00230.1.sm.mkhc, Zpz_sc00657.1.g00290.1.am.mk, Zpz_sc00657.1.g00330.1.sm.mkhc, Zpz_sc00657.1.g00340.1.am.mk, Zpz_sc00657.1.g00350.1.sm.mkhc,
Zpz_sc00657.1.g00370.1.sm.mkhc, Zpz_sc00658.1.g00120.1.sm.mkhc, Zpz_sc00658.1.g00130.1.sm.mkhc, Zpz_sc00658.1.g00230.1.sm.mkhc, Zpz_sc00659.1.g00020.1.am.mk, Zpz_sc00659.1.g00030.1.sm.mkhc, Zpz_sc00659.1.g00130.1.sm.mk, Zpz_sc00659.1.g00150.1.sm.mkhc, Zpz_sc00659.1.g00160.1.am.mk, Zpz_sc00659.1.g00220.1.sm.mk, Zpz_sc00659.1.g00280.1.sm.mkhc, Zpz_sc00659.1.g00290.1.am.mk, Zpz_sc00659.1.g00370.1.am.mk, Zpz_sc00660.1.g00020.1.sm.mk, Zpz_sc00660.1.g00040.1.am.mk, Zpz_sc00660.1.g00050.1.sm.mk, Zpz_sc00660.1.g00220.1.am.mk, Zpz_sc00660.1.g00270.1.sm.mk, Zpz_sc00660.1.g00290.1.sm.mkhc, Zpz_sc00660.1.g00300.1.sm.mk, Zpz_sc00661.1.g00030.1.sm.mkhc, Zpz_sc00661.1.g00050.1.sm.mk, Zpz_sc00661.1.g00180.1.am.mk, Zpz_sc00661.1.g00290.1.am.mk, Zpz_sc00661.1.g00360.1.sm.mkhc,
Zpz_sc00661.1.g00390.1.sm.mkhc, Zpz_sc00661.1.g00410.1.am.mk, Zpz_sc00661.1.g00420.1.am.mk, Zpz_sc00663.1.g00300.1.sm.mk, Zpz_sc00664.1.g00030.1.am.mk, Zpz_sc00664.1.g00040.1.am.mk, Zpz_sc00664.1.g00100.1.sm.mkhc, Zpz_sc00665.1.g00060.1.am.mk, Zpz_sc00665.1.g00190.1.sm.mk, Zpz_sc00665.1.g00200.1.am.mk, Zpz_sc00665.1.g00210.1.am.mk, Zpz_sc00665.1.g00230.1.am.mk, Zpz_sc00665.1.g00290.1.sm.mkhc, Zpz_sc00665.1.g00300.1.sm.mkhc, Zpz_sc00666.1.g00010.1.sm.mkhc, Zpz_sc00666.1.g00130.1.am.mkhc, Zpz_sc00666.1.g00170.1.am.mk, Zpz_sc00667.1.g00040.1.sm.mk, Zpz_sc00667.1.g00070.1.am.mk, Zpz_sc00667.1.g00080.1.am.mk, Zpz_sc00667.1.g00120.1.am.mk, Zpz_sc00668.1.g00070.1.am.mkhc, Zpz_sc00668.1.g00090.1.sm.mkhc, Zpz_sc00669.1.g00030.1.sm.mkhc, Zpz_sc00669.1.g00050.1.es.mkhc,
Zpz_sc00669.1.g00070.1.am.mk, Zpz_sc00670.1.g00050.1.sm.mkhc, Zpz_sc00670.1.g00070.1.sm.mk, Zpz_sc00670.1.g00130.1.sm.mkhc, Zpz_sc00670.1.g00180.1.sm.mkhc, Zpz_sc00670.1.g00220.1.am.mk, Zpz_sc00670.1.g00260.1.sm.mkhc, Zpz_sc00671.1.g00030.1.am.mk, Zpz_sc00671.1.g00050.1.am.mk, Zpz_sc00671.1.g00060.1.am.mk, Zpz_sc00671.1.g00140.1.sm.mkhc, Zpz_sc00671.1.g00160.1.am.mk, Zpz_sc00671.1.g00170.1.sm.mk, Zpz_sc00671.1.g00260.1.sm.mk, Zpz_sc00671.1.g00340.1.am.mk, Zpz_sc00673.1.g00060.1.am.mk, Zpz_sc00673.1.g00110.1.sm.mkhc, Zpz_sc00673.1.g00150.1.sm.mkhc, Zpz_sc00675.1.g00050.1.am.mk, Zpz_sc00675.1.g00170.1.sm.mkhc, Zpz_sc00675.1.g00230.1.sm.mkhc, Zpz_sc00676.1.g00030.1.sm.mk, Zpz_sc00676.1.g00050.1.am.mk, Zpz_sc00676.1.g00150.1.sm.mkhc, Zpz_sc00676.1.g00190.1.am.mkhc,
Zpz_sc00676.1.g00200.1.am.mk, Zpz_sc00677.1.g00010.1.sm.mk, Zpz_sc00677.1.g00040.1.sm.mk, Zpz_sc00679.1.g00140.1.am.mk, Zpz_sc00680.1.g00040.1.am.mk, Zpz_sc00680.1.g00070.1.sm.mk, Zpz_sc00680.1.g00080.1.am.mk, Zpz_sc00680.1.g00090.1.sm.mkhc, Zpz_sc00680.1.g00110.1.sm.mkhc, Zpz_sc00680.1.g00140.1.am.mk, Zpz_sc00680.1.g00160.1.sm.mkhc, Zpz_sc00681.1.g00040.1.sm.mkhc, Zpz_sc00682.1.g00080.1.sm.mkhc, Zpz_sc00682.1.g00120.1.sm.mkhc, Zpz_sc00683.1.g00010.1.sm.mkhc, Zpz_sc00683.1.g00020.1.sm.mkhc, Zpz_sc00683.1.g00070.1.am.mk, Zpz_sc00683.1.g00100.1.am.mk, Zpz_sc00683.1.g00110.1.sm.mk, Zpz_sc00684.1.g00030.1.am.mk, Zpz_sc00684.1.g00090.1.sm.mkhc, Zpz_sc00685.1.g00050.1.am.mk, Zpz_sc00686.1.g00120.1.sm.mkhc, Zpz_sc00686.1.g00190.1.am.mk, Zpz_sc00686.1.g00220.1.sm.mkhc,
Zpz_sc00686.1.g00230.1.sm.mk, Zpz_sc00686.1.g00240.1.sm.mkhc, Zpz_sc00686.1.g00260.1.am.mk, Zpz_sc00686.1.g00270.1.am.mk, Zpz_sc00686.1.g00290.1.es.mkhc, Zpz_sc00687.1.g00150.1.sm.mkhc, Zpz_sc00687.1.g00210.1.am.mk, Zpz_sc00687.1.g00290.1.am.mkhc, Zpz_sc00687.1.g00310.1.sm.mk, Zpz_sc00687.1.g00330.1.sm.mkhc, Zpz_sc00687.1.g00340.1.sm.mk, Zpz_sc00687.1.g00350.1.sm.mkhc, Zpz_sc00688.1.g00130.1.sm.mkhc, Zpz_sc00688.1.g00160.1.sm.mkhc, Zpz_sc00688.1.g00170.1.sm.mkhc, Zpz_sc00689.1.g00070.1.sm.mk, Zpz_sc00689.1.g00080.1.am.mk, Zpz_sc00689.1.g00100.1.sm.mk, Zpz_sc00690.1.g00040.1.am.mk, Zpz_sc00690.1.g00060.1.sm.mkhc, Zpz_sc00690.1.g00080.1.am.mk, Zpz_sc00690.1.g00200.1.sm.mkhc, Zpz_sc00690.1.g00230.1.sm.mkhc, Zpz_sc00690.1.g00280.1.am.mk, Zpz_sc00691.1.g00020.1.am.mk,
Zpz_sc00691.1.g00080.1.am.mk, Zpz_sc00691.1.g00100.1.sm.mkhc, Zpz_sc00691.1.g00150.1.am.mk, Zpz_sc00691.1.g00180.1.am.mkhc, Zpz_sc00692.1.g00030.1.am.mkhc, Zpz_sc00692.1.g00060.1.am.mkhc, Zpz_sc00692.1.g00080.1.sm.mkhc, Zpz_sc00693.1.g00020.1.am.mkhc, Zpz_sc00693.1.g00030.1.am.mk, Zpz_sc00693.1.g00080.1.sm.mkhc, Zpz_sc00693.1.g00120.1.am.mk, Zpz_sc00694.1.g00010.1.sm.mkhc, Zpz_sc00694.1.g00070.1.sm.mkhc, Zpz_sc00694.1.g00110.1.sm.mkhc, Zpz_sc00695.1.g00070.1.am.mk, Zpz_sc00695.1.g00080.1.am.mk, Zpz_sc00695.1.g00100.1.sm.mkhc, Zpz_sc00695.1.g00150.1.sm.mkhc, Zpz_sc00695.1.g00190.1.am.mk, Zpz_sc00695.1.g00220.1.sm.mkhc, Zpz_sc00695.1.g00240.1.am.mk, Zpz_sc00695.1.g00250.1.am.mk, Zpz_sc00695.1.g00260.1.am.mk, Zpz_sc00695.1.g00290.1.am.mk, Zpz_sc00696.1.g00010.1.am.mk,
Zpz_sc00696.1.g00020.1.sm.mkhc, Zpz_sc00697.1.g00040.1.sm.mk, Zpz_sc00697.1.g00050.1.sm.mk, Zpz_sc00697.1.g00100.1.sm.mk, Zpz_sc00697.1.g00110.1.am.mk, Zpz_sc00697.1.g00170.1.sm.mkhc, Zpz_sc00697.1.g00180.1.sm.mk, Zpz_sc00697.1.g00190.1.sm.mkhc, Zpz_sc00697.1.g00220.1.sm.mk, Zpz_sc00697.1.g00290.1.sm.mkhc, Zpz_sc00697.1.g00390.1.sm.mk, Zpz_sc00697.1.g00410.1.sm.mkhc, Zpz_sc00697.1.g00420.1.sm.mkhc, Zpz_sc00698.1.g00100.1.sm.mk, Zpz_sc00699.1.g00070.1.am.mk, Zpz_sc00699.1.g00140.1.am.mk, Zpz_sc00699.1.g00180.1.am.mkhc, Zpz_sc00699.1.g00260.1.am.mkhc, Zpz_sc00699.1.g00270.1.sm.mkhc, Zpz_sc00699.1.g00370.1.sm.mk, Zpz_sc00699.1.g00390.1.am.mkhc, Zpz_sc00699.1.g00420.1.sm.mkhc, Zpz_sc00700.1.g00170.1.am.mk, Zpz_sc00700.1.g00200.1.sm.mkhc, Zpz_sc00700.1.g00210.1.am.mk,
Zpz_sc00701.1.g00010.1.am.mk, Zpz_sc00702.1.g00060.1.am.mk, Zpz_sc00702.1.g00070.1.sm.mkhc, Zpz_sc00702.1.g00090.1.sm.mkhc, Zpz_sc00702.1.g00100.1.am.mk, Zpz_sc00702.1.g00160.1.am.mk, Zpz_sc00703.1.g00060.1.sm.mk, Zpz_sc00703.1.g00090.1.am.mk, Zpz_sc00703.1.g00100.1.am.mk, Zpz_sc00703.1.g00110.1.sm.mkhc, Zpz_sc00703.1.g00140.1.sm.mkhc, Zpz_sc00703.1.g00180.1.sm.mkhc, Zpz_sc00703.1.g00210.1.am.mk, Zpz_sc00703.1.g00290.1.es.mkhc, Zpz_sc00704.1.g00060.1.sm.mkhc, Zpz_sc00704.1.g00090.1.am.mk, Zpz_sc00704.1.g00100.1.am.mk, Zpz_sc00705.1.g00040.1.am.mk, Zpz_sc00705.1.g00070.1.am.mk, Zpz_sc00706.1.g00010.1.am.mk, Zpz_sc00706.1.g00040.1.sm.mkhc, Zpz_sc00706.1.g00090.1.am.mk, Zpz_sc00706.1.g00130.1.sm.mkhc, Zpz_sc00706.1.g00150.1.am.mk, Zpz_sc00706.1.g00160.1.sm.mk,
Zpz_sc00706.1.g00190.1.sm.mkhc, Zpz_sc00707.1.g00040.1.am.mk, Zpz_sc00707.1.g00060.1.sm.mkhc, Zpz_sc00707.1.g00080.1.sm.mk, Zpz_sc00707.1.g00110.1.am.mk, Zpz_sc00707.1.g00130.1.am.mk, Zpz_sc00707.1.g00150.1.sm.mkhc, Zpz_sc00707.1.g00160.1.am.mk, Zpz_sc00707.1.g00170.1.am.mk, Zpz_sc00707.1.g00190.1.am.mk, Zpz_sc00707.1.g00240.1.am.mk, Zpz_sc00707.1.g00250.1.am.mk, Zpz_sc00707.1.g00260.1.am.mk, Zpz_sc00708.1.g00020.1.sm.mkhc, Zpz_sc00708.1.g00060.1.sm.mk, Zpz_sc00708.1.g00100.1.sm.mkhc, Zpz_sc00708.1.g00160.1.am.mk, Zpz_sc00708.1.g00200.1.sm.mk, Zpz_sc00709.1.g00010.1.sm.mkhc, Zpz_sc00709.1.g00050.1.am.mk, Zpz_sc00709.1.g00060.1.sm.mk, Zpz_sc00709.1.g00070.1.am.mk, Zpz_sc00709.1.g00090.1.sm.mkhc, Zpz_sc00709.1.g00150.1.sm.mkhc, Zpz_sc00709.1.g00210.1.am.mk,
Zpz_sc00709.1.g00220.1.am.mk, Zpz_sc00709.1.g00230.1.sm.mk, Zpz_sc00709.1.g00240.1.sm.mkhc, Zpz_sc00711.1.g00100.1.sm.mk, Zpz_sc00711.1.g00110.1.am.mk, Zpz_sc00711.1.g00120.1.am.mk, Zpz_sc00712.1.g00010.1.am.mk, Zpz_sc00712.1.g00050.1.am.mk, Zpz_sc00712.1.g00060.1.am.mk, Zpz_sc00712.1.g00070.1.sm.mkhc, Zpz_sc00712.1.g00090.1.sm.mk, Zpz_sc00712.1.g00100.1.es.mkhc, Zpz_sc00712.1.g00150.1.sm.mkhc, Zpz_sc00712.1.g00230.1.sm.mkhc, Zpz_sc00712.1.g00290.1.sm.mkhc, Zpz_sc00713.1.g00010.1.sm.mk, Zpz_sc00713.1.g00060.1.am.mkhc, Zpz_sc00713.1.g00110.1.am.mk, Zpz_sc00713.1.g00120.1.sm.mkhc, Zpz_sc00713.1.g00130.1.am.mk, Zpz_sc00713.1.g00140.1.am.mk, Zpz_sc00713.1.g00150.1.am.mk, Zpz_sc00713.1.g00220.1.am.mk, Zpz_sc00713.1.g00260.1.am.mk, Zpz_sc00713.1.g00270.1.am.mk,
Zpz_sc00714.1.g00010.1.am.mkhc, Zpz_sc00714.1.g00050.1.sm.mk, Zpz_sc00714.1.g00120.1.sm.mk, Zpz_sc00714.1.g00190.1.am.mkhc, Zpz_sc00714.1.g00200.1.am.mk, Zpz_sc00714.1.g00210.1.sm.mk, Zpz_sc00714.1.g00220.1.sm.mkhc, Zpz_sc00714.1.g00250.1.sm.mkhc, Zpz_sc00714.1.g00270.1.sm.mk, Zpz_sc00716.1.g00030.1.am.mkhc, Zpz_sc00716.1.g00040.1.sm.mk, Zpz_sc00716.1.g00150.1.sm.mkhc, Zpz_sc00717.1.g00030.1.am.mk, Zpz_sc00717.1.g00050.1.am.mk, Zpz_sc00717.1.g00060.1.sm.mkhc, Zpz_sc00717.1.g00080.1.sm.mkhc, Zpz_sc00717.1.g00090.1.sm.mkhc, Zpz_sc00717.1.g00100.1.sm.mk, Zpz_sc00717.1.g00120.1.es.mkhc, Zpz_sc00717.1.g00130.1.sm.mkhc, Zpz_sc00717.1.g00190.1.am.mk, Zpz_sc00717.1.g00200.1.sm.mkhc, Zpz_sc00717.1.g00210.1.sm.mk, Zpz_sc00717.1.g00240.1.sm.mkhc, Zpz_sc00717.1.g00250.1.sm.mk,
Zpz_sc00717.1.g00260.1.es.mkhc, Zpz_sc00717.1.g00300.1.sm.mk, Zpz_sc00717.1.g00310.1.am.mk, Zpz_sc00718.1.g00040.1.sm.mk, Zpz_sc00718.1.g00060.1.sm.mkhc, Zpz_sc00719.1.g00030.1.sm.mk, Zpz_sc00719.1.g00040.1.sm.mk, Zpz_sc00719.1.g00060.1.sm.mkhc, Zpz_sc00719.1.g00150.1.am.mk, Zpz_sc00719.1.g00190.1.sm.mk, Zpz_sc00719.1.g00250.1.am.mk, Zpz_sc00720.1.g00020.1.am.mkhc, Zpz_sc00720.1.g00050.1.sm.mk, Zpz_sc00720.1.g00060.1.am.mk, Zpz_sc00720.1.g00090.1.sm.mk, Zpz_sc00721.1.g00020.1.sm.mk, Zpz_sc00721.1.g00100.1.am.mk, Zpz_sc00721.1.g00110.1.am.mk, Zpz_sc00721.1.g00120.1.sm.mkhc, Zpz_sc00721.1.g00160.1.sm.mk, Zpz_sc00721.1.g00200.1.sm.mk, Zpz_sc00721.1.g00270.1.sm.mkhc, Zpz_sc00721.1.g00300.1.sm.mk, Zpz_sc00722.1.g00130.1.sm.mkhc, Zpz_sc00723.1.g00070.1.sm.mk,
Zpz_sc00723.1.g00080.1.sm.mk, Zpz_sc00724.1.g00030.1.am.mk, Zpz_sc00724.1.g00040.1.am.mk, Zpz_sc00724.1.g00050.1.sm.mkhc, Zpz_sc00724.1.g00070.1.am.mk, Zpz_sc00724.1.g00080.1.sm.mk, Zpz_sc00724.1.g00140.1.sm.mkhc, Zpz_sc00725.1.g00010.1.am.mk, Zpz_sc00725.1.g00060.1.sm.mk, Zpz_sc00725.1.g00180.1.am.mk, Zpz_sc00725.1.g00270.1.am.mkhc, Zpz_sc00725.1.g00280.1.sm.mkhc, Zpz_sc00726.1.g00050.1.am.mk, Zpz_sc00726.1.g00130.1.am.mk, Zpz_sc00727.1.g00010.1.am.mk, Zpz_sc00727.1.g00030.1.am.mk, Zpz_sc00727.1.g00100.1.sm.mk, Zpz_sc00727.1.g00110.1.sm.mkhc, Zpz_sc00727.1.g00120.1.sm.mk, Zpz_sc00727.1.g00180.1.sm.mkhc, Zpz_sc00727.1.g00210.1.am.mkhc, Zpz_sc00728.1.g00070.1.am.mk, Zpz_sc00728.1.g00110.1.sm.mkhc, Zpz_sc00729.1.g00010.1.sm.mk, Zpz_sc00729.1.g00050.1.am.mk,
Zpz_sc00730.1.g00090.1.am.mkhc, Zpz_sc00730.1.g00120.1.sm.mkhc, Zpz_sc00730.1.g00130.1.sm.mk, Zpz_sc00730.1.g00140.1.sm.mkhc, Zpz_sc00730.1.g00230.1.sm.mk, Zpz_sc00730.1.g00240.1.am.mk, Zpz_sc00730.1.g00250.1.am.mk, Zpz_sc00730.1.g00270.1.am.mk, Zpz_sc00730.1.g00320.1.am.mk, Zpz_sc00732.1.g00050.1.sm.mk, Zpz_sc00732.1.g00110.1.sm.mkhc, Zpz_sc00732.1.g00120.1.am.mk, Zpz_sc00732.1.g00170.1.am.mk, Zpz_sc00733.1.g00020.1.am.mk, Zpz_sc00733.1.g00110.1.sm.mkhc, Zpz_sc00733.1.g00210.1.am.mk, Zpz_sc00733.1.g00230.1.am.mk, Zpz_sc00734.1.g00030.1.am.mk, Zpz_sc00734.1.g00050.1.sm.mkhc, Zpz_sc00734.1.g00060.1.sm.mk, Zpz_sc00734.1.g00100.1.am.mkhc, Zpz_sc00734.1.g00110.1.am.mk, Zpz_sc00734.1.g00130.1.am.mk, Zpz_sc00734.1.g00140.1.am.mk, Zpz_sc00735.1.g00090.1.am.mk,
Zpz_sc00735.1.g00100.1.am.mk, Zpz_sc00735.1.g00220.1.sm.mk, Zpz_sc00735.1.g00240.1.am.mk, Zpz_sc00736.1.g00050.1.es.mkhc, Zpz_sc00737.1.g00070.1.am.mk, Zpz_sc00738.1.g00040.1.sm.mkhc, Zpz_sc00738.1.g00060.1.sm.mkhc, Zpz_sc00738.1.g00090.1.sm.mkhc, Zpz_sc00738.1.g00190.1.am.mk, Zpz_sc00738.1.g00220.1.am.mk, Zpz_sc00739.1.g00050.1.am.mk, Zpz_sc00739.1.g00060.1.am.mk, Zpz_sc00739.1.g00120.1.sm.mkhc, Zpz_sc00739.1.g00130.1.sm.mk, Zpz_sc00740.1.g00120.1.am.mk, Zpz_sc00740.1.g00140.1.sm.mkhc, Zpz_sc00740.1.g00200.1.sm.mk, Zpz_sc00740.1.g00300.1.am.mk, Zpz_sc00740.1.g00340.1.sm.mkhc, Zpz_sc00741.1.g00030.1.sm.mkhc, Zpz_sc00743.1.g00070.1.am.mk, Zpz_sc00744.1.g00140.1.sm.mk, Zpz_sc00744.1.g00150.1.am.mk, Zpz_sc00745.1.g00030.1.es.mkhc, Zpz_sc00745.1.g00040.1.sm.mk,
Zpz_sc00745.1.g00170.1.sm.mk, Zpz_sc00745.1.g00200.1.am.mk, Zpz_sc00745.1.g00230.1.sm.mkhc, Zpz_sc00745.1.g00250.1.sm.mkhc, Zpz_sc00745.1.g00260.1.am.mkhc, Zpz_sc00746.1.g00010.1.am.mk, Zpz_sc00746.1.g00030.1.am.mk, Zpz_sc00746.1.g00070.1.sm.mkhc, Zpz_sc00746.1.g00190.1.sm.mk, Zpz_sc00746.1.g00210.1.sm.mkhc, Zpz_sc00746.1.g00220.1.am.mk, Zpz_sc00748.1.g00090.1.am.mk, Zpz_sc00749.1.g00110.1.am.mk, Zpz_sc00750.1.g00030.1.sm.mkhc, Zpz_sc00750.1.g00040.1.am.mk, Zpz_sc00751.1.g00150.1.sm.mk, Zpz_sc00751.1.g00160.1.am.mk, Zpz_sc00752.1.g00060.1.sm.mkhc, Zpz_sc00753.1.g00010.1.sm.mk, Zpz_sc00753.1.g00020.1.sm.mk, Zpz_sc00755.1.g00020.1.sm.mk, Zpz_sc00756.1.g00030.1.am.mk, Zpz_sc00756.1.g00110.1.am.mk, Zpz_sc00756.1.g00170.1.am.mk, Zpz_sc00757.1.g00030.1.sm.mk,
Zpz_sc00758.1.g00120.1.am.mk, Zpz_sc00759.1.g00030.1.sm.mk, Zpz_sc00759.1.g00080.1.am.mk, Zpz_sc00759.1.g00100.1.sm.mk, Zpz_sc00759.1.g00120.1.sm.mkhc, Zpz_sc00759.1.g00130.1.sm.mkhc, Zpz_sc00760.1.g00090.1.sm.mk, Zpz_sc00760.1.g00110.1.sm.mkhc, Zpz_sc00760.1.g00350.1.sm.mkhc, Zpz_sc00760.1.g00370.1.am.mk, Zpz_sc00761.1.g00250.1.am.mk, Zpz_sc00763.1.g00030.1.am.mk, Zpz_sc00763.1.g00080.1.sm.mk, Zpz_sc00763.1.g00100.1.sm.mkhc, Zpz_sc00763.1.g00160.1.sm.mk, Zpz_sc00763.1.g00170.1.sm.mk, Zpz_sc00763.1.g00180.1.sm.mkhc, Zpz_sc00763.1.g00190.1.sm.mk, Zpz_sc00764.1.g00030.1.am.mkhc, Zpz_sc00764.1.g00060.1.sm.mk, Zpz_sc00764.1.g00070.1.sm.mkhc, Zpz_sc00764.1.g00090.1.sm.mkhc, Zpz_sc00764.1.g00110.1.sm.mk, Zpz_sc00764.1.g00120.1.am.mk, Zpz_sc00764.1.g00140.1.am.mk,
Zpz_sc00764.1.g00190.1.am.mk, Zpz_sc00764.1.g00210.1.sm.mkhc, Zpz_sc00764.1.g00220.1.sm.mkhc, Zpz_sc00764.1.g00240.1.am.mk, Zpz_sc00764.1.g00260.1.sm.mk, Zpz_sc00764.1.g00300.1.am.mk, Zpz_sc00764.1.g00340.1.am.mk, Zpz_sc00765.1.g00040.1.sm.mk, Zpz_sc00765.1.g00080.1.es.mkhc, Zpz_sc00765.1.g00110.1.sm.mk, Zpz_sc00765.1.g00160.1.sm.mk, Zpz_sc00765.1.g00170.1.sm.mkhc, Zpz_sc00765.1.g00190.1.sm.mk, Zpz_sc00765.1.g00200.1.sm.mkhc, Zpz_sc00766.1.g00070.1.am.mkhc, Zpz_sc00766.1.g00090.1.am.mk, Zpz_sc00766.1.g00150.1.am.mkhc, Zpz_sc00767.1.g00010.1.sm.mkhc, Zpz_sc00767.1.g00050.1.sm.mkhc, Zpz_sc00767.1.g00060.1.am.mk, Zpz_sc00767.1.g00070.1.am.mk, Zpz_sc00767.1.g00090.1.am.mk, Zpz_sc00767.1.g00120.1.am.mk, Zpz_sc00767.1.g00140.1.sm.mk, Zpz_sc00768.1.g00010.1.am.mk,
Zpz_sc00768.1.g00090.1.sm.mkhc, Zpz_sc00768.1.g00160.1.sm.mk, Zpz_sc00768.1.g00190.1.sm.mkhc, Zpz_sc00769.1.g00070.1.sm.mk, Zpz_sc00769.1.g00080.1.am.mk, Zpz_sc00769.1.g00170.1.sm.mkhc, Zpz_sc00770.1.g00010.1.am.mk, Zpz_sc00770.1.g00060.1.am.mk, Zpz_sc00770.1.g00100.1.sm.mk, Zpz_sc00771.1.g00120.1.sm.mk, Zpz_sc00771.1.g00190.1.sm.mk, Zpz_sc00772.1.g00010.1.am.mk, Zpz_sc00772.1.g00080.1.sm.mkhc, Zpz_sc00772.1.g00150.1.sm.mkhc, Zpz_sc00772.1.g00160.1.sm.mkhc, Zpz_sc00772.1.g00180.1.sm.mk, Zpz_sc00772.1.g00210.1.sm.mkhc, Zpz_sc00772.1.g00230.1.sm.mkhc, Zpz_sc00773.1.g00010.1.sm.mk, Zpz_sc00773.1.g00020.1.sm.mkhc, Zpz_sc00773.1.g00090.1.am.mk, Zpz_sc00773.1.g00150.1.sm.mkhc, Zpz_sc00774.1.g00040.1.am.mk, Zpz_sc00774.1.g00050.1.am.mkhc, Zpz_sc00774.1.g00060.1.sm.mkhc,
Zpz_sc00774.1.g00100.1.am.mk, Zpz_sc00774.1.g00110.1.am.mk, Zpz_sc00774.1.g00130.1.am.mk, Zpz_sc00774.1.g00150.1.am.mk, Zpz_sc00774.1.g00160.1.sm.mkhc, Zpz_sc00774.1.g00210.1.am.mk, Zpz_sc00774.1.g00220.1.sm.mkhc, Zpz_sc00774.1.g00280.1.am.mk, Zpz_sc00774.1.g00300.1.am.mk, Zpz_sc00775.1.g00010.1.am.mk, Zpz_sc00775.1.g00020.1.am.mk, Zpz_sc00775.1.g00150.1.am.mkhc, Zpz_sc00775.1.g00190.1.sm.mkhc, Zpz_sc00777.1.g00010.1.sm.mk, Zpz_sc00777.1.g00040.1.sm.mkhc, Zpz_sc00777.1.g00090.1.am.mk, Zpz_sc00777.1.g00310.1.sm.mkhc, Zpz_sc00778.1.g00040.1.sm.mk, Zpz_sc00778.1.g00120.1.am.mk, Zpz_sc00778.1.g00200.1.sm.mk, Zpz_sc00779.1.g00060.1.sm.mk, Zpz_sc00779.1.g00090.1.am.mkhc, Zpz_sc00779.1.g00100.1.sm.mkhc, Zpz_sc00779.1.g00160.1.sm.mk, Zpz_sc00780.1.g00030.1.am.mk,
Zpz_sc00780.1.g00040.1.am.mk, Zpz_sc00780.1.g00050.1.am.mk, Zpz_sc00780.1.g00060.1.sm.mk, Zpz_sc00780.1.g00070.1.am.mk, Zpz_sc00780.1.g00100.1.sm.mkhc, Zpz_sc00780.1.g00130.1.sm.mkhc, Zpz_sc00780.1.g00230.1.sm.mkhc, Zpz_sc00780.1.g00250.1.sm.mk, Zpz_sc00781.1.g00010.1.am.mk, Zpz_sc00781.1.g00070.1.am.mk, Zpz_sc00782.1.g00020.1.sm.mkhc, Zpz_sc00782.1.g00050.1.sm.mk, Zpz_sc00782.1.g00060.1.sm.mkhc, Zpz_sc00782.1.g00070.1.sm.mk, Zpz_sc00782.1.g00120.1.am.mk, Zpz_sc00782.1.g00190.1.am.mk, Zpz_sc00782.1.g00200.1.am.mk, Zpz_sc00782.1.g00210.1.sm.mkhc, Zpz_sc00782.1.g00220.1.am.mk, Zpz_sc00782.1.g00270.1.sm.mkhc, Zpz_sc00782.1.g00290.1.sm.mk, Zpz_sc00783.1.g00050.1.am.mk, Zpz_sc00783.1.g00090.1.am.mk, Zpz_sc00783.1.g00140.1.sm.mkhc, Zpz_sc00783.1.g00190.1.am.mkhc,
Zpz_sc00783.1.g00200.1.sm.mk, Zpz_sc00783.1.g00210.1.sm.mkhc, Zpz_sc00784.1.g00130.1.sm.mkhc, Zpz_sc00785.1.g00080.1.sm.mkhc, Zpz_sc00785.1.g00150.1.am.mk, Zpz_sc00785.1.g00180.1.am.mk, Zpz_sc00787.1.g00050.1.am.mkhc, Zpz_sc00787.1.g00080.1.sm.mkhc, Zpz_sc00787.1.g00110.1.sm.mk, Zpz_sc00787.1.g00130.1.am.mk, Zpz_sc00788.1.g00010.1.sm.mk, Zpz_sc00788.1.g00030.1.sm.mkhc, Zpz_sc00788.1.g00050.1.sm.mk, Zpz_sc00789.1.g00080.1.am.mk, Zpz_sc00790.1.g00100.1.am.mk, Zpz_sc00791.1.g00060.1.am.mk, Zpz_sc00791.1.g00070.1.sm.mkhc, Zpz_sc00791.1.g00080.1.sm.mkhc, Zpz_sc00791.1.g00120.1.sm.mk, Zpz_sc00792.1.g00010.1.am.mk, Zpz_sc00792.1.g00040.1.sm.mk, Zpz_sc00792.1.g00050.1.am.mk, Zpz_sc00792.1.g00190.1.am.mk, Zpz_sc00793.1.g00010.1.am.mk, Zpz_sc00793.1.g00020.1.sm.mk,
Zpz_sc00793.1.g00030.1.am.mk, Zpz_sc00793.1.g00100.1.sm.mk, Zpz_sc00793.1.g00140.1.sm.mk, Zpz_sc00793.1.g00170.1.sm.mkhc, Zpz_sc00793.1.g00180.1.am.mk, Zpz_sc00793.1.g00220.1.am.mk, Zpz_sc00793.1.g00280.1.sm.mkhc, Zpz_sc00793.1.g00300.1.sm.mk, Zpz_sc00794.1.g00050.1.am.mk, Zpz_sc00794.1.g00060.1.sm.mkhc, Zpz_sc00794.1.g00070.1.am.mkhc, Zpz_sc00794.1.g00080.1.sm.mk, Zpz_sc00794.1.g00220.1.sm.mkhc, Zpz_sc00794.1.g00230.1.am.mk, Zpz_sc00794.1.g00240.1.sm.mkhc, Zpz_sc00794.1.g00300.1.sm.mkhc, Zpz_sc00795.1.g00030.1.am.mk, Zpz_sc00795.1.g00050.1.am.mk, Zpz_sc00795.1.g00080.1.am.mk, Zpz_sc00796.1.g00010.1.am.mk, Zpz_sc00796.1.g00040.1.am.mkhc, Zpz_sc00796.1.g00050.1.sm.mk, Zpz_sc00796.1.g00060.1.sm.mk, Zpz_sc00796.1.g00120.1.sm.mk, Zpz_sc00796.1.g00130.1.sm.mkhc,
Zpz_sc00796.1.g00160.1.am.mk, Zpz_sc00796.1.g00170.1.sm.mkhc, Zpz_sc00796.1.g00260.1.am.mkhc, Zpz_sc00797.1.g00010.1.am.mk, Zpz_sc00797.1.g00020.1.sm.mk, Zpz_sc00797.1.g00040.1.sm.mkhc, Zpz_sc00797.1.g00060.1.am.mk, Zpz_sc00797.1.g00100.1.sm.mkhc, Zpz_sc00797.1.g00110.1.am.mkhc, Zpz_sc00797.1.g00160.1.am.mkhc, Zpz_sc00797.1.g00170.1.sm.mkhc, Zpz_sc00797.1.g00250.1.sm.mkhc, Zpz_sc00797.1.g00310.1.sm.mk, Zpz_sc00797.1.g00340.1.sm.mkhc, Zpz_sc00798.1.g00050.1.am.mk, Zpz_sc00798.1.g00100.1.sm.mkhc, Zpz_sc00798.1.g00110.1.sm.mk, Zpz_sc00798.1.g00210.1.am.mk, Zpz_sc00798.1.g00240.1.sm.mk, Zpz_sc00799.1.g00030.1.sm.mk, Zpz_sc00800.1.g00010.1.am.mkhc, Zpz_sc00800.1.g00070.1.am.mk, Zpz_sc00800.1.g00160.1.am.mk, Zpz_sc00800.1.g00250.1.sm.mkhc, Zpz_sc00800.1.g00290.1.am.mk,
Zpz_sc00800.1.g00320.1.sm.mkhc, Zpz_sc00801.1.g00050.1.am.mk, Zpz_sc00801.1.g00060.1.am.mk, Zpz_sc00801.1.g00170.1.sm.mkhc, Zpz_sc00802.1.g00020.1.am.mk, Zpz_sc00802.1.g00030.1.am.mk, Zpz_sc00802.1.g00070.1.am.mk, Zpz_sc00802.1.g00130.1.sm.mk, Zpz_sc00802.1.g00150.1.sm.mkhc, Zpz_sc00802.1.g00160.1.am.mkhc, Zpz_sc00802.1.g00220.1.am.mk, Zpz_sc00802.1.g00230.1.sm.mkhc, Zpz_sc00802.1.g00300.1.sm.mk, Zpz_sc00803.1.g00060.1.sm.mkhc, Zpz_sc00803.1.g00110.1.sm.mkhc, Zpz_sc00803.1.g00170.1.am.mk, Zpz_sc00803.1.g00180.1.sm.mkhc, Zpz_sc00804.1.g00120.1.sm.mk, Zpz_sc00804.1.g00260.1.sm.mk, Zpz_sc00804.1.g00310.1.sm.mkhc, Zpz_sc00805.1.g00060.1.sm.mkhc, Zpz_sc00806.1.g00080.1.sm.mk, Zpz_sc00807.1.g00030.1.am.mk, Zpz_sc00807.1.g00070.1.sm.mk, Zpz_sc00807.1.g00090.1.sm.mk,
Zpz_sc00807.1.g00100.1.sm.mk, Zpz_sc00807.1.g00130.1.sm.mk, Zpz_sc00807.1.g00160.1.sm.mkhc, Zpz_sc00807.1.g00170.1.am.mk, Zpz_sc00808.1.g00040.1.am.mk, Zpz_sc00808.1.g00070.1.am.mk, Zpz_sc00808.1.g00080.1.am.mk, Zpz_sc00808.1.g00100.1.am.mk, Zpz_sc00809.1.g00020.1.am.mk, Zpz_sc00809.1.g00030.1.sm.mk, Zpz_sc00809.1.g00050.1.sm.mkhc, Zpz_sc00809.1.g00060.1.sm.mkhc, Zpz_sc00809.1.g00100.1.sm.mk, Zpz_sc00809.1.g00170.1.sm.mk, Zpz_sc00810.1.g00090.1.am.mk, Zpz_sc00811.1.g00020.1.am.mk, Zpz_sc00811.1.g00090.1.sm.mkhc, Zpz_sc00811.1.g00150.1.sm.mk, Zpz_sc00811.1.g00220.1.sm.mkhc, Zpz_sc00811.1.g00260.1.am.mk, Zpz_sc00811.1.g00300.1.sm.mkhc, Zpz_sc00811.1.g00350.1.sm.mkhc, Zpz_sc00811.1.g00360.1.sm.mkhc, Zpz_sc00812.1.g00020.1.am.mk, Zpz_sc00812.1.g00060.1.am.mk,
Zpz_sc00812.1.g00140.1.am.mk, Zpz_sc00812.1.g00180.1.am.mk, Zpz_sc00813.1.g00050.1.am.mk, Zpz_sc00814.1.g00030.1.am.mk, Zpz_sc00814.1.g00060.1.sm.mkhc, Zpz_sc00814.1.g00090.1.sm.mk, Zpz_sc00814.1.g00100.1.sm.mkhc, Zpz_sc00814.1.g00110.1.sm.mkhc, Zpz_sc00814.1.g00130.1.sm.mkhc, Zpz_sc00814.1.g00150.1.sm.mkhc, Zpz_sc00814.1.g00160.1.am.mkhc, Zpz_sc00815.1.g00070.1.sm.mkhc, Zpz_sc00815.1.g00090.1.sm.mkhc, Zpz_sc00815.1.g00100.1.am.mk, Zpz_sc00816.1.g00010.1.am.mk, Zpz_sc00816.1.g00060.1.am.mk, Zpz_sc00816.1.g00070.1.sm.mk, Zpz_sc00816.1.g00270.1.am.mk, Zpz_sc00816.1.g00310.1.am.mk, Zpz_sc00816.1.g00330.1.am.mk, Zpz_sc00817.1.g00010.1.am.mk, Zpz_sc00817.1.g00120.1.sm.mk, Zpz_sc00817.1.g00130.1.sm.mkhc, Zpz_sc00817.1.g00140.1.sm.mkhc, Zpz_sc00817.1.g00160.1.sm.mk,
Zpz_sc00817.1.g00180.1.sm.mk, Zpz_sc00817.1.g00190.1.sm.mk, Zpz_sc00817.1.g00210.1.am.mk, Zpz_sc00817.1.g00230.1.sm.mkhc, Zpz_sc00817.1.g00240.1.am.mk, Zpz_sc00817.1.g00260.1.am.mk, Zpz_sc00817.1.g00280.1.sm.mk, Zpz_sc00817.1.g00290.1.am.mk, Zpz_sc00818.1.g00170.1.sm.mkhc, Zpz_sc00818.1.g00200.1.sm.mkhc, Zpz_sc00818.1.g00210.1.sm.mk, Zpz_sc00819.1.g00090.1.sm.mkhc, Zpz_sc00819.1.g00100.1.es.mkhc, Zpz_sc00820.1.g00060.1.am.mk, Zpz_sc00820.1.g00080.1.sm.mkhc, Zpz_sc00820.1.g00100.1.sm.mkhc, Zpz_sc00821.1.g00060.1.am.mkhc, Zpz_sc00821.1.g00120.1.am.mk, Zpz_sc00822.1.g00020.1.sm.mk, Zpz_sc00822.1.g00050.1.sm.mkhc, Zpz_sc00822.1.g00110.1.am.mkhc, Zpz_sc00823.1.g00090.1.am.mk, Zpz_sc00823.1.g00140.1.sm.mk, Zpz_sc00823.1.g00150.1.sm.mk, Zpz_sc00823.1.g00200.1.sm.mk,
Zpz_sc00824.1.g00020.1.am.mk, Zpz_sc00825.1.g00010.1.am.mk, Zpz_sc00825.1.g00090.1.am.mk, Zpz_sc00826.1.g00070.1.am.mk, Zpz_sc00826.1.g00110.1.am.mk, Zpz_sc00826.1.g00150.1.am.mk, Zpz_sc00827.1.g00050.1.am.mk, Zpz_sc00829.1.g00080.1.am.mk, Zpz_sc00829.1.g00090.1.sm.mkhc, Zpz_sc00829.1.g00110.1.sm.mkhc, Zpz_sc00829.1.g00120.1.sm.mkhc, Zpz_sc00829.1.g00130.1.sm.mkhc, Zpz_sc00829.1.g00240.1.sm.mkhc, Zpz_sc00830.1.g00080.1.sm.mkhc, Zpz_sc00830.1.g00090.1.am.mk, Zpz_sc00830.1.g00100.1.sm.mk, Zpz_sc00830.1.g00110.1.am.mk, Zpz_sc00830.1.g00120.1.sm.mk, Zpz_sc00831.1.g00060.1.sm.mkhc, Zpz_sc00831.1.g00110.1.am.mk, Zpz_sc00831.1.g00150.1.sm.mk, Zpz_sc00831.1.g00170.1.sm.mk, Zpz_sc00831.1.g00240.1.sm.mk, Zpz_sc00831.1.g00300.1.am.mk, Zpz_sc00833.1.g00010.1.am.mk,
Zpz_sc00833.1.g00120.1.am.mk, Zpz_sc00834.1.g00030.1.sm.mk, Zpz_sc00834.1.g00040.1.sm.mkhc, Zpz_sc00834.1.g00050.1.am.mk, Zpz_sc00834.1.g00060.1.am.mkhc, Zpz_sc00834.1.g00120.1.sm.mk, Zpz_sc00834.1.g00130.1.am.mk, Zpz_sc00834.1.g00150.1.sm.mkhc, Zpz_sc00834.1.g00170.1.am.mkhc, Zpz_sc00835.1.g00060.1.sm.mkhc, Zpz_sc00835.1.g00140.1.am.mk, Zpz_sc00835.1.g00190.1.sm.mkhc, Zpz_sc00835.1.g00200.1.am.mk, Zpz_sc00835.1.g00210.1.sm.mk, Zpz_sc00835.1.g00250.1.sm.mkhc, Zpz_sc00835.1.g00260.1.sm.mkhc, Zpz_sc00835.1.g00270.1.am.mk, Zpz_sc00835.1.g00280.1.am.mk, Zpz_sc00836.1.g00030.1.sm.mkhc, Zpz_sc00836.1.g00050.1.am.mk, Zpz_sc00836.1.g00100.1.sm.mkhc, Zpz_sc00836.1.g00130.1.sm.mkhc, Zpz_sc00837.1.g00050.1.sm.mk, Zpz_sc00838.1.g00010.1.sm.mk, Zpz_sc00838.1.g00020.1.sm.mkhc
